Pyruvate metabolism - Blautia obeum
KEGG pathway rob00620
Organism: Blautia obeum (Prokaryotes > Bacteria > Clostridia > Blautia)
Derived from the reference map by orthology, which does not show that the pathway is active here.
Class: Metabolism > Carbohydrate metabolism

## Phosphate acetyltransferase-acetate kinase pathway, acetyl-CoA => acetate (module M00579, complete in this genome)
Step 1: Acetyl-CoA <=> Acetyl phosphate. Acetyl-CoA + Orthophosphate <=> CoA + Acetyl phosphate (R00230, EC 2.3.1.8). Catalysed by phosphate acetyltransferase: CK5_24860.
Step 2: Acetyl phosphate <=> Acetate. ATP + Acetate <=> ADP + Acetyl phosphate (R00315, EC 2.7.2.1). Catalysed by acetate kinase: CK5_24870.

## Further reactions
- Pyruvate <=> Acetyl-CoA. 2 Reduced ferredoxin + Acetyl-CoA + CO2 + 2 H+ <=> 2 Oxidized ferredoxin + Pyruvate + CoA (R01196, EC 1.2.7.1). Catalysed by pyruvate-ferredoxin/flavodoxin oxidoreductase: CK5_30850.
- Pyruvate <=> Acetyl-CoA. Pyruvate + CoA + Oxidized flavodoxin <=> Acetyl-CoA + CO2 + Reduced flavodoxin (R10866, EC 1.2.8.1). Catalysed by pyruvate-ferredoxin/flavodoxin oxidoreductase: CK5_30850.
- Pyruvate <=> Phosphoenolpyruvate. ATP + Pyruvate + Orthophosphate <=> AMP + Phosphoenolpyruvate + Diphosphate (R00206, EC 2.7.9.1). Catalysed by pyruvate, orthophosphate dikinase: CK5_25200.
- Phosphoenolpyruvate => Pyruvate. ATP + Pyruvate <=> ADP + Phosphoenolpyruvate (R00200, EC 2.7.1.40). Catalysed by pyruvate kinase: CK5_00340.
- Acetyl phosphate => Acetate. Acetyl phosphate + H2O <=> Acetate + Orthophosphate (R00317, EC 3.6.1.7). Catalysed by acylphosphatase: CK5_00270.
- Acetyl-CoA + Formate <=> Pyruvate. Acetyl-CoA + Formate <=> CoA + Pyruvate (R00212, EC 2.3.1.54). Catalysed by formate C-acetyltransferase: CK5_36590.
- Acetyl-CoA => Acetoacetyl-CoA. 2 Acetyl-CoA <=> CoA + Acetoacetyl-CoA (R00238, EC 2.3.1.9). Catalysed by acetyl-CoA C-acetyltransferase: CK5_34040, CK5_34050, CK5_34200.
- (S)-Malate <=> Pyruvate. (S)-Malate + NAD+ <=> Pyruvate + CO2 + NADH + H+ (R00214, EC 1.1.1.38). Catalysed by malate dehydrogenase (oxaloacetate-decarboxylating): CK5_14180, CK5_16750.
- Acetyl-CoA => Malonyl-CoA. ATP + Acetyl-CoA + HCO3- <=> ADP + Orthophosphate + Malonyl-CoA (R00742, EC 6.4.1.2). Catalysed by acetyl-CoA carboxylase, biotin carboxylase subunit: CK5_00770; acetyl-CoA carboxylase biotin carboxyl carrier protein: CK5_00750.
- Acetyl-CoA <=> Acetate. Acetyl-CoA + Propanoate <=> Acetate + Propanoyl-CoA (R00928, EC 2.8.3.1). Catalysed by propionate CoA-transferase: CK5_21710, CK5_33950, CK5_34220.
- (R)-Lactate <=> Pyruvate. (R)-Lactate + NAD+ <=> Pyruvate + NADH + H+ (R00704, EC 1.1.1.28). Catalysed by D-lactate dehydrogenase: CK5_25280.
- Oxaloacetate <=> Phosphoenolpyruvate. ATP + Oxaloacetate <=> ADP + Phosphoenolpyruvate + CO2 (R00341, EC 4.1.1.49). Catalysed by phosphoenolpyruvate carboxykinase (ATP): CK5_07310.
- Phosphoenolpyruvate => Pyruvate. Nucleoside triphosphate + Pyruvate <=> NDP + Phosphoenolpyruvate (R02320, EC 2.7.1.40). Catalysed by pyruvate kinase: CK5_00340.
- Oxaloacetate => Pyruvate. Oxaloacetate + 2 Sodium cation <=> Pyruvate + CO2 + 2 Sodium cation (R12212, EC 7.2.4.2). Catalysed by oxaloacetate decarboxylase (Na+ extruding) subunit alpha: CK5_25610; carboxybiotin decarboxylase: CK5_25600.
- (S)-Malate <=> Fumarate. (S)-Malate <=> Fumarate + H2O (R01082, EC 4.2.1.2). Catalysed by fumarate hydratase subunit alpha: CK5_28510; fumarate hydratase subunit beta: CK5_28500.
- (S)-Lactate <=> Pyruvate. (S)-Lactate + NAD+ <=> Pyruvate + NADH + H+ (R00703, EC 1.1.1.27). Catalysed by L-lactate dehydrogenase: CK5_07930.
- Ethanol <=> Acetaldehyde. Ethanol + NADP+ <=> Acetaldehyde + NADPH + H+ (R00746, EC 1.1.1.2). Catalysed by alcohol dehydrogenase (NADP+): CK5_18630.
- Acetaldehyde <=> Acetyl-CoA. Acetaldehyde + CoA + NAD+ <=> Acetyl-CoA + NADH + H+ (R00228, EC 1.2.1.10). Catalysed by acetaldehyde dehydrogenase / alcohol dehydrogenase: CK5_15330.
- Acetaldehyde <=> Acetate. Acetaldehyde + NAD+ + H2O <=> Acetate + NADH + H+ (R00710, EC 1.2.1.3). Catalysed by aldehyde dehydrogenase (NAD+): CK5_25220.
- Ethanol <=> Acetaldehyde. Ethanol + NAD+ <=> Acetaldehyde + NADH + H+ (R00754, EC 1.1.1.1). Catalysed by acetaldehyde dehydrogenase / alcohol dehydrogenase: CK5_15330.
- (R)-S-Lactoylglutathione => (R)-Lactate. (R)-S-Lactoylglutathione + H2O <=> Glutathione + (R)-Lactate (R01736, EC 3.1.2.6). Catalysed by hydroxyacylglutathione hydrolase: CK5_09260.
- (R)-S-Lactoylglutathione <=> Methylglyoxal. (R)-S-Lactoylglutathione <=> Glutathione + Methylglyoxal (R02530, EC 4.4.1.5). Catalysed by lactoylglutathione lyase: CK5_05980, CK5_12410, CK5_13510.

## Modules complete in this genome
- Phosphate acetyltransferase-acetate kinase pathway, acetyl-CoA => acetate (M00579)
- Pyruvate oxidation, pyruvate => acetyl-CoA (M00307)
